Glycogen biosynthesis in Streptomyces luteoverticillatus

Class: Glycan biosynthesis. Proteins placed by automatic annotation (unreviewed entries).

Member: maltokinase (EC 2.7.1.175). Genes: EKH77_22625 (A0A3Q9G201)
  D-maltose + ATP = alpha-maltose 1-phosphate + ADP + H(+) [RHEA:31915]
Other members. Genes: glgB (EKH77_22620, A0A3S9PTQ9)
